2041840.3 (emmamglass/ProbioticsAndWomensHealth): Citrate cycle (TCA cycle)
Organism: Galactobacillus timonensis
6 reactions and 13 genes.
The model file names no subsystems; reactions are grouped by the subsystem or pathway that their identifiers have in BiGG, VMH, KEGG or MetaCyc, so a group may be only a fragment of its pathway.
Identifiers like lpg:BB562_15910 are KEGG genes, often of other species, which seem to stand in for this genome's matching genes.

reaction | equation | compartment | EC | gene rule | PMID
rxn30643_c: Complex_II | Q + Succinate <=> Fumarate + QH2 | cytosol | 1.3.5.1 | lpg:BB562_15910 or aoe:Clos_0588 or abae:CL176_00560 or bgj:AWC36_10200 or pxv:FXF36_03685 or aoe:Clos_2307 or fpr:FP2_16180 or fpra:CG447_11730 or cace:CACET_c33740 | -
rxn33856_c: Fumarate Hydratase | L-Malate <=> H2O + Fumarate | cytosol | 4.2.1.2 | tbe:Trebr_2037 | -
rxn34204_c: Citrate Synthase | H2O + Acetyl-CoA + Oxaloacetate => CoA + H+ + Citrate | cytosol | 2.3.3.1, 2.3.3.16, 2.3.3.3 | fpra:CG447_13010 | -
rxn33231_c: Aconitate Hydratase | Citrate <=> H2O + cis-Aconitate | cytosol | 4.2.1.3, 4.2.1.4 | tpi:TREPR_1773 | -
rxn34304_c: Aconitate Hydratase, Cytoplasmic, Putative / Citrate Hydro-Lyase/Aconitase, Putative | cis-Aconitate + H2O <=> Isocitrate | cytosol | 4.2.1.3 | tpi:TREPR_1773 | -
rxn30141_c: Isocitrate dehydrogenase (NAD+) | NAD + Isocitrate => NADH + CO2 + 2-Oxoglutarate | cytosol | 1.1.1.286, 1.1.1.41 | erm:EYR00_01955 | -

Genes: lpg:BB562_15910, aoe:Clos_0588, abae:CL176_00560, bgj:AWC36_10200, pxv:FXF36_03685, aoe:Clos_2307, fpr:FP2_16180, fpra:CG447_11730, cace:CACET_c33740, tpi:TREPR_1773, erm:EYR00_01955, fpra:CG447_13010, tbe:Trebr_2037